Heme O biosynthesis in Psychroflexus aurantiacus

Class: Porphyrin-containing compound metabolism. Proteins placed by automatic annotation (unreviewed entries).

Sub-pathway: heme O from protoheme
Step 1 of 1: heme o synthase (EC 2.5.1.141). Genes: cyoE (G3567_10485, A0A6B3R1S6)
  heme b + (2E,6E)-farnesyl diphosphate + H2O = Fe(II)-heme o + diphosphate [RHEA:28070]
